Reactions with no subsystem in Thermogemmatispora carboxidivorans PM5
Subsystem of EMBL GEMs Thermogemmatispora carboxidivorans PM5, a genome-scale metabolic model of Thermogemmatispora carboxidivorans PM5. It holds 22 reactions and 12 genes.

- (S)-3-Hydroxydodecanoyl-CoA ⇌ H2O + Trans Dodec 2 enoyl CoA in the cytosol. 3 hydroxyacyl CoA dehydratase  3 hydroxydodecanoyl CoA, encoded by WP_052887607.1.
- Acetoacetyl-CoA + H+ + NADH ⇌ NAD+ + S 3 Hydroxybutyryl CoA in the cytosol. 3 hydroxyacyl CoA dehydrogenase  acetoacetyl CoA, encoded by WP_052887652.1 or WP_052891445.1.
- S 3 Hydroxybutyryl CoA ⇌ Crotonoyl-CoA + H2O in the cytosol. 3 hydroxyacyl CoA dehydratase  3 hydroxybutanoyl CoA, encoded by WP_052887607.1.
- 5-Formamido-1-(5-phospho-D-ribosyl)imidazole-4-carboxamide → H2O + IMP in the cytosol. IMP cyclohydrolase (EC 3.5.4.10), encoded by WP_052890942.1.
- (S)-2-Acetolactate + H+ + NADPH → (R)-2,3-Dihydroxy-3-methylbutanoate + NADP+ in the cytosol. Acetohydroxy acid isomeroreductase (EC 1.1.1.86), encoded by WP_052888516.1.
- 3-Oxohexanoyl-CoA + CoA → Acetyl-CoA + Butanoyl-CoA in the cytosol. 3-ketoacyl-CoA thiolase (EC 2.3.1.9), encoded by WP_052887651.1.
- Acetoacetyl-CoA + Acetyl-CoA + H2O → CoA + H+ + Hydroxymethylglutaryl CoA in the cytosol. Hydroxymethylglutaryl CoA synthase (ir) (EC 2.3.3.10), no gene assigned.
- 3-Oxooctanoyl-CoA + CoA → Acetyl-CoA + Hexanoyl-CoA (n-C6:0CoA) in the cytosol. 3-ketoacyl-CoA thiolase (EC 2.3.1.9), encoded by WP_052887651.1.
- 3-Oxodecanoyl-CoA + CoA → Acetyl-CoA + Octanoyl-CoA (n-C8:0CoA) in the cytosol. 3-ketoacyl-CoA thiolase (EC 2.3.1.9), encoded by WP_052887651.1.
- 3-Oxododecanoyl-CoA + CoA → Acetyl-CoA + Decanoyl-CoA (n-C10:0CoA) in the cytosol. 3-ketoacyl-CoA thiolase (EC 2.3.1.9), encoded by WP_052887651.1.
- 3-Oxotetradecanoyl-CoA + CoA → Acetyl-CoA + Dodecanoyl-CoA (n-C12:0CoA) in the cytosol. 3-ketoacyl-CoA thiolase (EC 2.3.1.9), encoded by WP_052887651.1.
- 3-Oxohexadecanoyl-CoA + CoA → Acetyl-CoA + Tetradecanoyl-CoA (n-C14:0CoA) in the cytosol. 3-ketoacyl-CoA thiolase (EC 2.3.1.9), encoded by WP_052887651.1.
- CoA + NAD+ + 2R 2 Methyl 3 oxopropanoate → CO2 + NADH + Propanoyl-CoA in the cytosol. Methylmalonate semialdehyde dehydrogenase, no gene assigned.
- 3-Phospho-D-glyceroyl phosphate + ADP ⇌ 3-Phospho-D-glycerate + ATP in the cytosol. Phosphoglycerate kinase, encoded by WP_052891585.1.
- 3-Phospho-D-glycerate ⇌ D-Glycerate 2-phosphate in the cytosol. Phosphoglycerate mutase (EC 5.4.2.12), encoded by WP_052889826.1 or WP_052891295.1.
- L-Cysteine + H+ + NADPH → L-Alanine + Hydrogen sulfide + NADP+ in the cytosol. Cysteine lyase (nadph), encoded by WP_052887976.1.
- 0.000215957 10-Formyltetrahydrofolate + 0.497466 L-Alanine + 0.000215957 S-Adenosyl-L-methionine + 0.286451 L-Arginine + 0.233442 L-Asparagine + 0.233442 L-Aspartate + 52.4155 ATP + 0.00504062 Calcium + 0.00504062 Chloride + 0.000557809 CoA + 9.68419e-05 Co2+ + 0.129292 CTP + 0.000686609 Cu2+ + 0.0886878 L-Cysteine + 0.0253397 DATP + 0.0261638 DCTP + 0.0261638 DGTP + 0.0253397 DTTP + 0.000215957 FAD + 0.00650293 Fe2+ + 0.00756142 Fe3+ + 0.254849 L-Glutamine + 0.254849 L-Glutamate + 0.59329 Glycine + 0.208303 GTP + 47.0666 H2O + 0.0917461 L-Histidine + 0.281354 L-Isoleucine + 0.189029 Potassium + 0.436303 L-Leucine + 0.332324 L-Lysine + 0.148832 L-Methionine + 0.00840103 Magnesium + 0.000215957 5,10-Methylenetetrahydrofolate + 0.000669178 Mn2+ + 9.68419e-05 Menaquinol 8 + 0.00177318 NAD+ + 0.000432883 NADP+ + 0.179414 L-Phenylalanine + 0.214074 L-Proline + 0.000215957 Pyridoxal 5'-phosphate + 0.000215957 Riboflavin + 0.208977 L-Serine + 0.004201 Sulfate + 0.000215957 5,6,7,8-Tetrahydrofolate + 0.000215957 Thiamine diphosphate + 0.245675 L-Threonine + 0.0550478 L-Tryptophan + 0.133541 L-Tyrosine + 0.0968419 Undecaprenyl-diphospho-N-acetylmuramoyl-(N-acetylglucosamine)-L-ala-D-glu-meso-2,6-diaminopimeloyl-D-ala-D-ala + 0.139553 UTP + 0.409798 L-Valine + 0.000330231 Zinc → 52.2462 ADP + 52.2462 H+ + 52.242 Phosphate + 0.749462 Diphosphate in the cytosol. Biomass reaction, no gene assigned.
- L-Glutamate + Mercaptopyruvate → 2-Oxoglutarate + L-Cysteine in the cytosol. Cysteine transaminase irreversible (EC 2.6.1.3), no gene assigned.
- LL-2,6-Diaminoheptanedioate + 2-Oxoglutarate → L-Glutamate + H+ + H2O + 2,3,4,5-Tetrahydrodipicolinate in the cytosol. LL-diaminopimelate aminotransferase (EC 2.6.1.83), no gene assigned.
- H2O + L Cystathionine → 2-Oxobutanoate + L-Cysteine + Ammonium in the cytosol. Cystathionine g lyase, encoded by WP_052890860.1.
- H2O + L Cystathionine → L-Homocysteine + Ammonium + Pyruvate in the cytosol. Cystathionine b lyase, encoded by WP_052888289.1.
- L-Homocysteine + L-Serine → H2O + L Cystathionine in the cytosol. Cystathionine b synthase, no gene assigned.